EMBL GEMs Friedmanniella sagamiharensis DSM 21743, a genome-scale metabolic model of Friedmanniella sagamiharensis DSM 21743: subsystems with one or two reactions
The model file names no subsystems; reactions are grouped by the subsystem or pathway that their identifiers have in BiGG, VMH, KEGG or MetaCyc, so a group may be only a fragment of its pathway.

Benzoate degradation
- CoA + 3-Oxoadipyl-CoA → Acetyl-CoA + Succinyl-CoA in the cytosol. 3-oxoadipyl-CoA thiolase (EC 2.3.1.174), encoded by WP_091073664.1.

Urea cycle and metabolism of amino groups
- 4-Aminobutanal + H2O + NADP+ → 4-Aminobutanoate + 2 H+ + NADPH in the cytosol. 4-Aminobutyraldehyde:NAD+ oxidoreductase (EC 1.2.1.3), encoded by WP_091074049.1.

Aminosugars metabolism
- N-Acetyl-D-glucosamine 6-phosphate ⇌ N-Acetyl-D-glucosamine 1-phosphate in the cytosol. Phosphoacetylglucosamine mutase (EC 5.4.2.3), encoded by WP_091072369.1.

Carbohydrate Metabolism
- (S)-2-Acetolactate + H+ → CO2 + R Acetoin in the cytosol. Acetolactate decarboxylase (EC 4.1.1.5), no gene assigned.

Vitamins & Cofactor Biosynthesis
- Acyl carrier protein + H2O → Apoprotein + H+ + Pantetheine 4'-phosphate in the cytosol. [acyl-carrier-protein] phosphodiesterase (EC 3.1.4.14), encoded by WP_091073347.1.

Propanoate metabolism
- ATP + CoA + Propionate (n-C3:0) → AMP + Propanoyl-CoA + Diphosphate in the cytosol. Acetyl-CoA synthase (propionate) (EC 6.2.1.17), encoded by WP_091078243.1 or WP_091078341.1.
- CoA + NAD+ + (S)-Methylmalonate semialdehyde → CO2 + NADH + Propanoyl-CoA in the cytosol. (S)-Methylmalonate semialdehyde:NAD+ oxidoreductase (CoA-propanoylating) (EC 1.2.1.27), encoded by WP_091072995.1.

Pyruvate Met
- Acetyl phosphate + H2O → Acetate + H+ + Phosphate in the cytosol. Acylphosphatase (2) (EC 3.6.1.7), encoded by WP_091080536.1.

Nucleotides and nucleic acids
- ATP + Deoxycytidine → ADP + DCMP + H+ in the cytosol. Deoxycytidine kinase (EC 2.7.1.145, 2.7.1.213, 2.7.1.74), no gene assigned.
- 2 H2O + O2 + Urate → Allantoin + CO2 + Hydrogen peroxide in the cytosol. Uricase (EC 1.7.3.3), encoded by WP_091075382.1.

Nucleotides
- DAMP + DATP ⇌ 2 DADP in the cytosol. Adenylate kinase (d form), encoded by WP_091075539.1.
- ATP + H+ + Sulfate → Adenosine 5'-phosphosulfate + Diphosphate in the cytosol. Sulfate adenylyltransferase (EC 2.7.7.4), encoded by WP_091073699.1 and WP_091073700.1.

Thiamine metabolism
- 5-amino-1-(5-phospho-D-ribosyl)imidazole + 2 H+ → 4-Amino-5-hydroxymethyl-2-methylpyrimidine + Glycolaldehyde + Phosphate in the cytosol. 4 amino 5 hydroxymethyl 2 methylpyrimidine synthetase, no gene assigned.
- H2O + Thiamin → 4-Amino-5-hydroxymethyl-2-methylpyrimidine + 4-Methyl-5-(2-hydroxyethyl)-thiazole + H+ in the cytosol. Thiaminase (EC 3.5.99.2), no gene assigned.

IMP Biosynthesis
- 5-amino-1-(5-phospho-D-ribosyl)imidazole + CO2 ⇌ 5-amino-1-(5-phospho-D-ribosyl)imidazole-4-carboxylate + H+ in the cytosol. Phosphoribosylaminoimidazole carboxylase (EC 4.1.1.21), encoded by (WP_091072959.1 and WP_091079100.1) or (WP_091073056.1 and WP_091079100.1).

Ubiquinone Biosynthesis
- 2-Demethylmenaquinone 8 + S-Adenosyl-L-methionine + H+ → S-Adenosyl-L-homocysteine + Menaquinol 8 in the cytosol. S-adenosylmethione:2-demthylmenaquinone methyltransferase (menaquinone 8), encoded by WP_091075845.1.

Starch metabolism
- 199 H2O + Amylose (n=300 repeat units, alpha-1,4-glc) → 100 D-Glucose + 100 Maltose in the extracellular space. Amylose hydrolysis by alpha-1,4-amylase, encoded by WP_091079771.1.

Glycine, serine and threonine metabolism
- Betaine aldehyde + H2O + NAD+ → Glycine betaine + 2 H+ + NADH in the cytosol. Betaine-aldehyde dehydrogenase (EC 1.2.1.8), encoded by WP_091074083.1.
- Glycine + H+ + Lipoylprotein → CO2 + S Aminomethyldihydrolipoylprotein in the cytosol. Glycine-cleavage complex (EC 1.4.4.2), encoded by WP_091073737.1.

Alternate Carbon and Nitrogen source, Amines and Polyamines Metabolism
- Betaine aldehyde + H2O + NADP+ → Glycine betaine + 2 H+ + NADPH in the cytosol. Betaine-aldehyde dehydrogenase (EC 1.2.1.8), encoded by WP_091074083.1.
- H2O + Choline sulfate → Choline + H+ + Sulfate in the cytosol. CHOLINE-SULFATASE-RXN (EC 3.1.6.6), encoded by WP_091074165.1.

Other Amino Acid Metabolism
- Choline + NAD+ → Betaine aldehyde + H+ + NADH in the cytosol. Choline dehydrogenase (EC 1.1.1.1), no gene assigned.
- D-Alanine + H2O + O2 → Hydrogen peroxide + Ammonium + Pyruvate in the cytosol. D amino acid oxidase (EC 1.4.3.3), encoded by WP_091074669.1.

Folate biosynthesis
- Dihydroneopterin → Glycolaldehyde + 2 Amino 4 hydroxy 6 hydroxymethyl 7 8 dihydropteridine in the cytosol. Dihydroneopterin aldolase, no gene assigned.
- 4-Aminobenzoate + 2 Amino 4 hydroxy 6 hydroxymethyl 7 8 dihydropteridine → Dihydropteroate + H2O in the cytosol. Dihydropteroate synthase, encoded by WP_091080016.1.

UTP/CTP de novo Synthesis
- (S)-Dihydroorotate + Menaquinone 6 ⇌ Orotate + Menaquinol 6 in the cytosol. DHORD3 (EC 1.3.3.1), encoded by WP_091079703.1.

Valine, leucine and isoleucine degradation
- H2O + 2-Methylprop-2-enoyl-CoA → (S)-3-Hydroxyisobutyryl-CoA in the cytosol. 3-hydroxyacyl-CoA dehydratase (3-hydroxyisobutyryl-CoA) (mitochondria) (EC 4.2.1.17), no gene assigned.

Fatty acid synthesis
- 3 H+ + Malonyl-[acyl-carrier protein] + 2 NADPH + Octadecanoyl-ACP (n-C18:0ACP) → Acyl carrier protein + CO2 + H2O + 2 NADP+ + Eicosanoyl-ACP (n-C20:0) in the cytosol. Fatty acid biosynthesis (n-C20:0), no gene assigned.

Methane metabolism
- Formate + NAD+ → CO2 + NADH in the cytosol. Formate dehydrogenase (EC 1.2.1.2), no gene assigned.

Respiratory chain
- NADP+ + Reduced ferredoxin ⇌ H+ + NADPH + Oxidized ferredoxin in the cytosol. FRDO (EC 1.18.1.2), encoded by WP_091075733.1 and WP_091075737.1.
- D-Lactate + Menaquinone 6 → Pyruvate + Menaquinol 6 in the cytosol. LDH D1, no gene assigned.

Putative Transporters
- D-Galactarate [extracellular space] + H+ [extracellular space] ⇌ D-Galactarate [cytosol] + H+ [cytosol]. D-galactarte transport via proton symport, reversible, no gene assigned.

One carbon pool by folate
- 5,6,7,8-Tetrahydrofolate + S Aminomethyldihydrolipoylprotein → 5,10-Methylenetetrahydrofolate + Ammonium + Dihydrolipolprotein in the cytosol. Glycine cleavage complex (EC 2.1.2.10), encoded by WP_091074960.1.

Glucan Metabolism
- 3 H2O + Beta-1,3/1,4-glucan (Barley, n=4, Glc beta1->3,4 Glc) → 4 D-Glucose in the cytosol. Glucan hydrolysis by beta-1,4- and beta-1,3 glucosidase, encoded by WP_091073268.1 or WP_091074472.1.
- 5 H2O + Beta-1,3/1,4-glucan (Barley, n=6, Glc beta1->3,4 Glc) → 6 D-Glucose in the cytosol. Glucan hydrolysis by beta-1,4- and beta-1,3 glucosidase, encoded by WP_091073268.1 or WP_091074472.1.

Glycogen Metabolism
- 1124 H2O + Glycogen (n=1500 repeat units) (glc alpha 1,4/6 glc) → 750 D-Glucose + 375 Maltose in the extracellular space. Glycogen hydrolysis by samylases, encoded by WP_091079771.1.

Purine metabolism
- Guanosine + H2O → Guanine + D-Ribose in the cytosol. Gnnuc (EC 3.2.2.8), encoded by WP_091073676.1.
- ATP + IDP → ADP + ITP in the cytosol. Nucleoside diphosphate kinase  ATPIDP (EC 2.7.4.6), encoded by WP_091073192.1.

Glutathione metabolism
- 2 Reduced glutathione + Hydrogen peroxide → Oxidized glutathione + 2 H2O in the cytosol. Glutathione peridoxase (EC 1.11.1.9), encoded by WP_091079193.1.
- Reduced glutathione + H2O → Cys-Gly + L-Glutamate in the cytosol. Glutathione hydralase (periplasmic) (EC 3.4.19, 3.4.19.13), encoded by WP_091080568.1.

Energy Metabolism
- 2 H2 + NADP+ + Ferredoxin (oxidized form 4:2) ⇌ 3 H+ + NADPH + Ferredoxin (reduced form 4:2) in the cytosol. Ferredoxin NADPH linked hydrogenase, no gene assigned.

Channel-type facilitator
- Potassium [cytosol] + H+ [extracellular space] → H+ [cytosol] + Potassium [extracellular space]. Potassium transport out via proton antiport, encoded by WP_091073193.1 or WP_091073194.1 or WP_091073195.1 or WP_091073197.1.
- Nitrite [cytosol] → Nitrite [extracellular space]. Nitrite transport, extracellular, encoded by WP_091073935.1.

Laminarine Metabolism
- H2O + Laminaribiose → 2 D-Glucose in the cytosol. Laminaribiase, encoded by WP_091073268.1 or WP_091074472.1.

1 2 Propanediol Catabolism
- CoA + NAD+ + Propanal ⇌ H+ + NADH + Propanoyl-CoA in the cytosol. Methylmalonate-semialdehyde dehydrogenase (propanol) (EC 1.2.1.87), encoded by WP_091072995.1.

Inositol Metabolism
- CoA + Malonate semialdehyde + NAD+ → Acetyl-CoA + CO2 + NADH in the cytosol. Methylmalonate-semialdehyde dehydrogenase (malonic semialdehyde) (EC 1.2.1.27), encoded by WP_091072995.1.

Mannitol Metabolism
- NAD+ + D-Mannitol → D-Fructose + H+ + NADH in the cytosol. Mannitol dehydrogenase (fructose) (EC 1.1.1.67), encoded by WP_091074328.1.
- NAD+ + D-Mannitol ⇌ H+ + D-Mannose + NADH in the cytosol. Mannitol dehydrogenase (EC 1.1.1.255), encoded by WP_091074328.1.

Sugar Metabolism
- Maltoheptaose → Maltooligosyltrehalose in the cytosol. MOTS, encoded by WP_091075627.1.
- H2O + Maltooligosyltrehalose → Maltopentaose + Trehalose in the cytosol. MOTH, encoded by WP_091080585.1.

Nicotinate and nicotinamide metabolism
- H+ + Nicotinate + 5-Phospho-alpha-D-ribose 1-diphosphate → Nicotinate D-ribonucleotide + Diphosphate in the cytosol. NAPRTase (EC 2.4.2.11), encoded by WP_091079127.1.

Other
- H+ + Ammonia ⇌ Ammonium in the cytosol. Ammomnium proton dissociation, spontaneous (no gene).

Biomass and maintenance functions
- ATP + H2O → ADP + H+ + Phosphate in the cytosol. Nucleoside-triphosphatase (ATP) (EC 3.6.4.9), encoded by WP_091073861.1 or WP_091074048.1 or WP_091076221.1.
- ATP + H2O → ADP + H+ + Phosphate in the cytosol. ATP maintenance requirement (EC 3.6.1.15, 3.6.1.3, 3.6.1.5), spontaneous (no gene).

Photorespiration/Glyoxylate Degredation
- H+ + Oxalate → CO2 + Formate in the cytosol. Oxalate decarboxylase (EC 4.1.1.2), no gene assigned.

Gluconeogenesis
- H+ + Pyruvate + Lipoamide → CO2 + S-Acetyldihydrolipoamide in the cytosol. Pyruvate dehydrogenase (lipoamide) (EC 1.2.4.1), encoded by WP_091073807.1 or (WP_091076603.1 and WP_091080760.1).
- CoA + S-Acetyldihydrolipoamide ⇌ Acetyl-CoA + Dihydrolipoamide in the cytosol. Pyruvate dehydrogenase (dihydrolipoamide) reversible (EC 2.3.1.12), no gene assigned.

Respiration
- ATP + Diphosphate → ADP + Inorganic triphosphate in the cytosol. Polyphosphate kinase, encoded by WP_091078842.1 or WP_091079580.1.
- ATP + Phosphate → ADP + Diphosphate in the cytosol. Polyphosphate kinase, encoded by WP_091079580.1.

Vitamin B6 metabolism
- O2 + Pyridoxine → Hydrogen peroxide + Pyridoxal in the cytosol. Pyridoxine oxidase (EC 1.4.3.5), encoded by WP_091072304.1 or WP_091078975.1.

Raffinose Metabolism
- H2O + Raffinose → D-Fructose + Melibiose in the cytosol. Raffinose hydrolyzing enzyme (EC 3.2.1.26), encoded by WP_091076115.1.

Alternate Carbon source
- H2O + Raffinose → D-Fructose + Melibiose in the periplasm. Raffinose hydrolase (EC 3.2.1.26), encoded by WP_091076115.1.

Secondary transporters
- H+ [extracellular space] + D-Sorbitol [extracellular space] → H+ [cytosol] + D-Sorbitol [cytosol]. D sorbitol transport in via proton symport, no gene assigned.

Cofactor Metabolism
- Isochorismate + Succinic semialdehyde → 2-Succinyl-6-hydroxy-2,4-cyclohexadiene-1-carboxylate + Pyruvate in the cytosol. SHCHCS, encoded by WP_091075851.1.
- Fe2+ + Sirohydrochlorin 2 → 2 H+ + Siroheme in the cytosol. SHCHF2, encoded by WP_091080826.1.

Oxidoreduction of electron transfer metabolites
- H+ + NADPH + Succinyl-CoA ⇌ CoA + NADP+ + Succinic semialdehyde in the cytosol. Succinyl-coA reductase (NADPH) (EC 1.2.1.76), encoded by WP_091076155.1.

Lipopolysaccharide biosynthesis
- DTDP-L-rhamnose + NADP+ ⇌ DTDP-4-dehydro-6-deoxy-L-mannose + H+ + NADPH in the cytosol. DTDP-4-dehydrorhamnose reductase (EC 1.1.1.133), encoded by WP_091073649.1.

Cofactor and Prosthetic Group Metabolism
- Hydrogen peroxide + Reduced thioredoxin → 2 H2O + Oxidized thioredoxin in the cytosol. Hydrogen peroxide reductase (thioredoxin) (EC 1.11.1.16), encoded by (WP_091073131.1 and WP_091075470.1) or (WP_091073131.1 and WP_091077050.1).

Tryptophan metabolism
- 2-Oxoglutarate + L-Tryptophan ⇌ L-Glutamate + Indolepyruvate in the cytosol. Tryptophan transaminase (EC 2.6.1.27), encoded by WP_091072440.1 or WP_091074537.1 or WP_091080803.1.